complex N-linked glycan biosynthesis (plants) in Ectocarpus crouaniorum
Subsystem of 16bestgem Ectocarpus crouaniorum 2c MALE, a genome-scale metabolic model of Ectocarpus crouaniorum. It holds 3 reactions and 3 genes.

reaction | equation | compartment | EC | gene rule | PMID
2.4.1.101-RXN | UDP-N-acetyl-α-D-glucosamine + Man5(GlcNAc)2-[protein] (isomer 5A1,2) -> H+ + Man5(GlcNAc)3-[protein] + UDP | cytosol | - | (E_crouaniorum_2c_M_contig3_9085_1) or (E_crouaniorum_2c_M_contig29_8564_1) | -
RXN-19009 | GDP-β-L-fucose + a β-D-GlcNAc-(1→2)-α-D-Man-(1→3)-[β-D-GlcNAc-(1→2)-α-D-Man-(1→6)]-[β-D-Xyl-(1→2)]-β-D-Man-(1→4)-β-D-GlcNAc-(1→4)-β-D-GlcNAc}-N-Asn-[protein] -> a β-D-GlcNAc-(1→2)-α-D-Man-(1→3)-[β-D-GlcNAc-(1→2)-α-D-Man-(1→6)]-[β-D-Xyl-(1→2)]-β-D-Man-(1→4)-β-D-GlcNAc-(1→4)-[α-L-Fuc-(1→3)]-β-D-GlcNAc}-N-Asn-[protein] + H+ + GDP | cytosol | - | E_crouaniorum_2c_M_contig38_11378_1 | -
RXN-19011 | 2 GDP-β-L-fucose + a β-D-Gal-(1→3)-β-D-GlcNAc-(1→2)-α-D-Man-(1→3)-[β-D-Gal-(1→3)-β-D-GlcNAc-(1→2)-α-D-Man-(1→6)]-[β-D-Xyl-(1→2)]-β-D-Man-(1→4)-β-D-GlcNAc-(1→4)-[α-L-Fuc-(1→3)]-β-D-GlcNAc-N-Asn-[protein] -> a β-D-Gal-(1→3)-[α-L-Fuc-(1→4)]-β-D-GlcNAc-(1→2)-α-D-Man-(1→3)-[β-D-Gal-(1→3)-[α-L-Fuc-(1→4)]-β-D-GlcNAc-(1→2)-α-D-Man-(1→6)]-[β-D-Xyl-(1→2)]-β-D-Man-(1→4)-β-D-GlcNAc-(1→4)-[α-L-Fuc-(1→3)]-β-D-GlcNAc-N-Asn-[protein] + 2 GDP + 2 H+ | cytosol | - | E_crouaniorum_2c_M_contig38_11378_1 | -